Pyruvate metabolism in Paramesorhizobium deserti A 3 E
Subsystem of EMBL GEMs Paramesorhizobium deserti A 3 E, a genome-scale metabolic model of Paramesorhizobium deserti A 3 E. It holds 6 reactions and 8 genes.
The model file names no subsystems; reactions are grouped by the subsystem or pathway that their identifiers have in BiGG, VMH, KEGG or MetaCyc, so a group may be only a fragment of its pathway.

1. Acetate kinase (ACKr), EC 2.7.2.15
   Acetate + ATP <-> Acetyl phosphate + ADP  (cytosol)
   Genes: WP_068883772.1

2. Acetyl-CoA synthetase (ACS), EC 6.2.1.1
   Acetate + ATP + CoA -> Acetyl-CoA + AMP + Diphosphate  (cytosol)
   Genes: WP_068879902.1 or WP_068883252.1

3. D-Lactaldehyde NAD+ oxidoreductase (glutathione-formylating) (LALDO)
   Reduced glutathione + D-Lactaldehyde + NAD+ <-> H+ + (R)-S-Lactoylglutathione + NADH  (cytosol)
   Genes: WP_068880191.1

4. Oxaloacetate decarboxylase (OAADC), EC 4.1.1.3
   H+ + Oxaloacetate -> CO2 + Pyruvate  (cytosol)
   Genes: WP_068882808.1

5. Alcohol dehydrogenase  reverse rxn  acetaldehyde   ethanol (ALCD2ir), EC 1.1.1.71
   Acetaldehyde + H+ + NADH -> Ethanol + NAD+  (cytosol)
   Genes: WP_068882795.1 or WP_068884518.1

6. Alcohol dehydrogenase (ethanol) (ALCD2x), EC 1.1.1.71
   Ethanol + NAD+ <-> Acetaldehyde + H+ + NADH  (cytosol)
   Genes: WP_068880191.1 or WP_068882795.1 or WP_068883896.1 or WP_068884518.1